Transport, Outer Membrane in Corynebacterium ciconiae DSM 44920
Subsystem of EMBL GEMs Corynebacterium ciconiae DSM 44920, a genome-scale metabolic model of Corynebacterium ciconiae DSM 44920. It holds 5 reactions.
The model file names no subsystems; reactions are grouped by the subsystem or pathway that their identifiers have in BiGG, VMH, KEGG or MetaCyc, so a group may be only a fragment of its pathway.

1. 3-methylbutanoic acid transport via diffusion (extracellular to periplasm) (3MBtex)
   3-Methylbutanoic acid [extracellular space] ⇌ 3-Methylbutanoic acid [periplasm]

2. Arsenate transporter (extracellular to periplasm) (ASO4tex)
   Arsenate [extracellular space] ⇌ Arsenate [periplasm]

3. Fatty acid (dodecanoate) transport via facilitated irreversible diffusion (extracellular to periplasm) (DDCAtexi)
   Dodecanoate (n-C12:0) [extracellular space] → Dodecanoate (n-C12:0) [periplasm]

4. Hexadecanoate transport via facilitated irreversible diffusion (extracellular to periplasm) (HDCAtexi)
   Hexadecanoate (n-C16:0) [extracellular space] → Hexadecanoate (n-C16:0) [periplasm]

5. 4-hydroxyphenylacetate transport via diffusion (extracellular to periplasm) (HPAtex)
   4-Hydroxyphenylacetate [extracellular space] ⇌ 4-Hydroxyphenylacetate [periplasm]